Organism: Oryza alta
Source: MapMan bin assignment (PLAZA 5.0)

Genes assigned to this bin (3):
- GWHGAZTO032075
- GWHGAZTO033116
- GWHGAZTO046058

MapMan bin: Coenzyme metabolism > prenylquinone biosynthesis > accessory protein activities > accessory protein (COQ4)
Identifier: 7.8.5.1
Parent bin: Coenzyme metabolism > prenylquinone biosynthesis > accessory protein activities
